Selenocysteinyl-tRNA(Sec) biosynthesis in Homarus americanus

Class: Aminoacyl-tRNA biosynthesis. Proteins placed by automatic annotation (unreviewed entries).

Sub-pathway: selenocysteinyl-tRNA(Sec) from L-seryl-tRNA(Sec) (archaeal/eukaryal route)
Step 2 of 2: O-phospho-L-seryl-tRNA(Sec):L-selenocysteinyl-tRNA synthase (EC 2.9.1.2). Genes: SEPSECS-L (Hamer_G019570, A0A8J5JCY9)
  O-phospho-L-seryl-tRNA(Sec) + selenophosphate + H2O = L-selenocysteinyl-tRNA(Sec) + 2 phosphate [RHEA:25041]
